tRNA modification in Paramuribaculum intestinale DSM 100764

Genome GCF_030759015.1 (Bacteroidota); 35 of 67 orthologous groups present.

- DusA, tRNA-dihydrouridine synthase (COG0042; EC 1.3.1.91): NF347_RS06480 (WP_107036284.1, 339 aa)
- MiaA, tRNA A37 N6-isopentenylltransferase MiaA (COG0324; EC 2.5.1.75): NF347_RS00880 (WP_107035541.1, 306 aa), NF347_RS05950 (WP_107034830.1, 299 aa)
- MiaB, tRNA A37 methylthiotransferase MiaB (COG0621; EC 2.8.4.3): NF347_RS01545 (WP_107035085.1, 439 aa), NF347_RS03880 (WP_107035695.1, 431 aa), NF347_RS05265 (WP_107034701.1, 434 aa)
- TsaB, tRNA A37 threonylcarbamoyladenosine modification protein TsaB (COG1214): NF347_RS05740 (WP_107034789.1, 243 aa)
- TsaC, tRNA A37 threonylcarbamoyladenosine synthetase subunit TsaC/SUA5/YrdC (COG0009; EC 2.7.7.87): NF347_RS07125 (WP_107035237.1, 192 aa), NF347_RS13210 (WP_107035976.1, 203 aa)
- TsaD, tRNA A37 threonylcarbamoyltransferase TsaD (COG0533; EC 2.3.1.234): NF347_RS09440 (WP_107035636.1, 338 aa)
- TsaE, tRNA A37 threonylcarbamoyladenosine biosynthesis protein TsaE (COG0802): NF347_RS10135 (WP_107035901.1, 141 aa)
- TcdA, tRNA A37 threonylcarbamoyladenosine dehydratase (COG1179): NF347_RS10110 (WP_237613008.1, 252 aa)
- TrmB, tRNA G46 N7-methylase TrmB (COG0220; EC 2.1.1.33): NF347_RS11930 (WP_107035344.1, 250 aa)
- TrmD, tRNA G37 N-methylase TrmD (COG0336; EC 2.1.1.228): NF347_RS09610 (WP_107035668.1, 227 aa)
- MnmA, tRNA U34 2-thiouridine synthase MnmA/TrmU, contains the PP-loop ATPase domain (COG0482; EC 2.8.1.13): NF347_RS11240 (WP_107034964.1, 373 aa)
- MnmE, tRNA U34 5-carboxymethylaminomethyl modifying GTPase MnmE/TrmE (COG0486): NF347_RS08035 (WP_107036477.1, 460 aa)
- MnmG, tRNA U34 5-carboxymethylaminomethyl modifying enzyme MnmG/GidA (COG0445): NF347_RS12070 (WP_107035369.1, 627 aa)
- PcnB, tRNA nucleotidyltransferase/poly(A) polymerase (COG0617; EC 2.7.7.72): NF347_RS01220 (WP_107035145.1, 474 aa)
- QueA, S-adenosylmethionine:tRNA-ribosyltransferase-isomerase (queuine synthetase) (COG0809; EC 2.4.99.17): NF347_RS01575 (WP_107035081.1, 349 aa), NF347_RS05790 (WP_107034799.1, 406 aa)
- QueC, 7-cyano-7-deazaguanine synthase (queuosine biosynthesis) (COG0603; EC 6.3.4.20): NF347_RS13085 (WP_107035954.1, 214 aa)
- QueD, 6-pyruvoyl-tetrahydropterin synthase (COG0720; EC 4.1.2.50): NF347_RS08990 (WP_107681467.1, 117 aa)
- QueE, 7-carboxy-7-deazaguanine synthase NrdG/QueE (COG0602; EC:4.3.99.3): NF347_RS05290 (WP_107034706.1, 160 aa), NF347_RS08985 (WP_107037023.1, 204 aa)
- QueFC, NADPH-dependent 7-cyano-7-deazaguanine reductase QueF, C-terminal domain (COG0780; EC 1.7.1.13): NF347_RS13090 (WP_107035955.1, 156 aa)
- QueG, Epoxyqueuosine reductase QueG (queuosine biosynthesis) (COG1600; EC 1.17.99.6): NF347_RS10235 (WP_107035883.1, 315 aa)
- SpoU, tRNA G18 (ribose-2'-O)-methylase SpoU (COG0566; EC 2.1.1.34): NF347_RS00195 (WP_107036087.1, 252 aa), NF347_RS05430 (WP_161553864.1, 254 aa), NF347_RS06560 (WP_107036300.1, 268 aa), NF347_RS12265 (WP_107035405.1, 182 aa)
- TadA, tRNA(Arg) A34 adenosine deaminase TadA (COG0590; EC 3.5.4.33): NF347_RS12020 (WP_107035359.1, 150 aa)
- RluF, tRNA(Tyr)-35 pseudouridylate synthase RluF (COG1187): NF347_RS00315 (WP_107036748.1, 486 aa)
- Tgt, Queuine/archaeosine tRNA-ribosyltransferase (COG0343; EC 2.4.2.29): NF347_RS05625 (WP_107034768.1, 376 aa)
- TilS, tRNA(Ile)-lysidine synthase TilS/MesJ or tRNA-C32 2-thiocytidine synthase TtcA (COG0037; EC 6.3.4.19;EC 2.8.1.-): NF347_RS00970 (WP_161553818.1, 449 aa)
- Trm4, tRNA-C34 or C48 C5-methylase Trm4/Trm9 (COG0144; EC:2.1.1.229;EC 2.1.1.-): NF347_RS12580 (WP_107036240.1, 446 aa)
- TrmA, tRNA/tmRNA/rRNA uracil-C5-methylase, TrmA/RlmC/RlmD family (COG2265; EC 2.1.1.35;EC 2.1.1.189;EC 2.1.1.190): NF347_RS02005 (WP_107036142.1, 485 aa)
- Dcm, tRNA-C38 C5-methylase DNMT2/TRDMT1 (COG0270; EC 2.1.1.204): NF347_RS06750 (WP_107036875.1, 304 aa), NF347_RS06755 (WP_107036866.1, 296 aa), NF347_RS07165 (WP_107035241.1, 627 aa), NF347_RS08895 (WP_107681451.1, 391 aa), NF347_RS08900 (WP_161553789.1, 336 aa), NF347_RS10265 (WP_107035877.1, 408 aa), NF347_RS11575 (WP_107681804.1, 488 aa), NF347_RS11990 (WP_107035354.1, 448 aa), NF347_RS13065 (WP_107035950.1, 856 aa)
- TapT, tRNA-U47 aminocarboxypropyltransferase TapT (COG1187; EC:2.5.1.25): NF347_RS00315 (WP_107036748.1, 486 aa)
- TrmN6, tRNA1(Val) A37 N6-methylase TrmN6 (COG4123; EC 2.1.1.223): NF347_RS05395 (WP_161953365.1, 240 aa)
- TrmR, tRNA 5-hydroxyU34 O-methylase TrmR/YrrM (COG4122; EC 2.1.1.-): NF347_RS11905 (WP_107035339.1, 214 aa)
- Trm14, tRNA-G6 N2-methylase Trm14 (COG0116; EC 2.1.1.256): NF347_RS11325 (WP_107035068.1, 530 aa)
- TruA, tRNA-U38,U39,U40 pseudouridine synthase TruA (COG0101; EC 5.4.99.12): NF347_RS07805 (WP_107036064.1, 271 aa)
- TruB, tRNA-U55 pseudouridine synthase TruB (COG0130; EC 5.4.99.25): NF347_RS01570 (WP_107035175.1, 245 aa)
- Tyw1, Wyosine [tRNA(Phe)-imidazoG37] synthetase (COG0731; EC 4.1.3.44): NF347_RS12030 (WP_107035361.1, 258 aa)
Not found in this genome: MiaE (COG4445), Bud32 (COG3642), Pcc1 (COG2892), Trm11 (COG1041), MnmC (COG4121), CCA1 (COG1746), Cgi121 (COG1617), Gcd14 (COG2519), Pus10 (COG1258), SEN2 (COG1676), SelU (COG2603), Tan1 (COG1818), Thg1 (COG4021), TiaS (COG1571), TmcA (COG1444), TmcAL (COG1323), Trl1 (COG5324), Trm5 (COG2520), Trm7 (COG0293), TrmFO (COG1206), TrmJ (COG0565), CmoB (COG0500), CmoM (COG2227), TrmK (COG2384), TrmL (COG0219), TrmO (COG1720), TrmY (COG1901), Trm1 (COG1867), Trm10 (COG2419), TruD (COG0585), Tyw3 (COG1590),  (COG2117)
